Protein homeostasis > ubiquitin-proteasome system > ubiquitin-fold protein deconjugation > RUB deconjugation > COP9 signalosome complex > component CSN5
Trochodendron aralioides, MapMan bin assignment (PLAZA 5.0)

Identifier: 19.2.3.3.1.5
Parent bin: Protein homeostasis > ubiquitin-proteasome system > ubiquitin-fold protein deconjugation > RUB deconjugation > COP9 signalosome complex

Genes assigned to this bin (1):
- TAR626G0400
